L-lysine biosynthesis via DAP pathway in Bartonella ancashensis

Class: Amino-acid biosynthesis. Proteins placed by automatic annotation (unreviewed entries).

Sub-pathway: (S)-tetrahydrodipicolinate from L-aspartate
Step 1 of 4: aspartate kinase (EC 2.7.2.4). Genes: PU02_1281 (A0A0M3T395)
  L-aspartate + ATP = 4-phospho-L-aspartate + ADP [RHEA:23776]
Step 2 of 4: aspartate-semialdehyde dehydrogenase (EC 1.2.1.11). Genes: asd (PU02_0113, A0A0M4LIL2)
  L-aspartate 4-semialdehyde + phosphate + NADP(+) = 4-phospho-L-aspartate + NADPH + H(+) [RHEA:24284]
Step 3 of 4: 4-hydroxy-tetrahydrodipicolinate synthase (EC 4.3.3.7). Genes: dapA (PU02_1194, A0A0M4L7Q5)
  L-aspartate 4-semialdehyde + pyruvate = (2S,4S)-4-hydroxy-2,3,4,5-tetrahydrodipicolinate + H2O + H(+) [RHEA:34171]
Step 4 of 4: 4-hydroxy-tetrahydrodipicolinate reductase (EC 1.17.1.8). Genes: dapB (PU02_0712, A0A0M4L817)
  (S)-2,3,4,5-tetrahydrodipicolinate + NAD(+) + H2O = (2S,4S)-4-hydroxy-2,3,4,5-tetrahydrodipicolinate + NADH + H(+) [RHEA:35323]
  (S)-2,3,4,5-tetrahydrodipicolinate + NADP(+) + H2O = (2S,4S)-4-hydroxy-2,3,4,5-tetrahydrodipicolinate + NADPH + H(+) [RHEA:35331]

Sub-pathway: LL-2,6-diaminopimelate from (S)-tetrahydrodipicolinate (succinylase route)
Step 1 of 3: 2,3,4,5-tetrahydropyridine-2,6-dicarboxylate N-succinyltransferase (EC 2.3.1.117). Genes: dapD (PU02_0513, A0A0M4LJ89)
  (S)-2,3,4,5-tetrahydrodipicolinate + succinyl-CoA + H2O = (S)-2-succinylamino-6-oxoheptanedioate + CoA [RHEA:17325]
Step 3 of 3: succinyl-diaminopimelate desuccinylase (EC 3.5.1.18). Genes: dapE (PU02_0499, A0A0M4L7Q3)
  N-succinyl-(2S,6S)-2,6-diaminopimelate + H2O = (2S,6S)-2,6-diaminopimelate + succinate [RHEA:22608]

Sub-pathway: DL-2,6-diaminopimelate from LL-2,6-diaminopimelate
Step 1 of 1: diaminopimelate epimerase (EC 5.1.1.7). Genes: dapF (PU02_0439, A0A0M5KSG8)
  (2S,6S)-2,6-diaminopimelate = meso-2,6-diaminopimelate [RHEA:15393]

Sub-pathway: L-lysine from DL-2,6-diaminopimelate
Step 1 of 1: diaminopimelate decarboxylase (EC 4.1.1.20). Genes: lysA (PU02_0404, A0A0M4LHY5)
  meso-2,6-diaminopimelate + H(+) = L-lysine + CO2 [RHEA:15101]
